# Purine metabolism - Sulfurospirillum barnesii
KEGG pathway sba00230
Organism: Sulfurospirillum barnesii (Prokaryotes > Bacteria > Campylobacterota > Sulfurospirillum)
The steps and any description are KEGG's general ones. This genome's genes are matched to them by orthology.
Class: Metabolism > Nucleotide metabolism

Guanine ribonucleotide biosynthesis, IMP => GDP,GTP (module M00050, complete in this genome):
Step 1: IMP => Xanthosine 5'-phosphate. IMP + NAD+ + H2O <=> Xanthosine 5'-phosphate + NADH + H+ (R01130, EC 1.1.1.205). Catalysed by IMP dehydrogenase: Sulba_0541.
Step 2: Xanthosine 5'-phosphate => GMP. ATP + Xanthosine 5'-phosphate + Ammonia <=> AMP + Diphosphate + GMP (R01230, EC 6.3.5.2). Catalysed by GMP synthase (glutamine-hydrolysing): Sulba_0649. Alternatively: ATP + Xanthosine 5'-phosphate + L-Glutamine + H2O <=> AMP + Diphosphate + GMP + L-Glutamate (R01231, EC 6.3.5.2). Catalysed by GMP synthase (glutamine-hydrolysing): Sulba_0649.
Step 3: GMP <=> GDP. ATP + GMP <=> ADP + GDP (R00332, EC 2.7.4.8). Catalysed by guanylate kinase: Sulba_0456.
Step 4: GDP <=> GTP. ATP + GDP <=> ADP + GTP (R00330, EC 2.7.4.6). Catalysed by nucleoside-diphosphate kinase: Sulba_0243.

Adenine ribonucleotide biosynthesis, IMP => ADP,ATP (module M00049, complete in this genome):
Step 1: IMP => N6-(1,2-Dicarboxyethyl)-AMP. GTP + IMP + L-Aspartate <=> GDP + Orthophosphate + N6-(1,2-Dicarboxyethyl)-AMP (R01135, EC 6.3.4.4). Catalysed by adenylosuccinate synthase: Sulba_2041.
Step 2: N6-(1,2-Dicarboxyethyl)-AMP => AMP. N6-(1,2-Dicarboxyethyl)-AMP <=> Fumarate + AMP (R01083, EC 4.3.2.2). Catalysed by adenylosuccinate lyase: Sulba_0073.
Step 3: AMP <=> ADP. ATP + AMP <=> 2 ADP (R00127, EC 2.7.4.3). Catalysed by adenylate kinase: Sulba_0707.
Step 4: ADP <=> ATP. ATP + NDP <=> ADP + Nucleoside triphosphate (R00331, EC 2.7.4.6). Catalysed by nucleoside-diphosphate kinase: Sulba_0243.

Deoxyribonucleotide biosynthesis, ADP/GDP/CDP/UDP => dATP/dGTP/dCTP/dUTP (module M00053, complete in this genome):
Step 1: ADP => dADP. dADP + Thioredoxin disulfide + H2O <=> Thioredoxin + ADP (R02017, EC 1.17.4.1). Catalysed by ribonucleoside-diphosphate reductase alpha chain: Sulba_0072; ribonucleoside-diphosphate reductase beta chain: Sulba_0067.
Step 2: dADP <=> dATP. ATP + dADP <=> ADP + dATP (R01137, EC 2.7.4.6). Catalysed by nucleoside-diphosphate kinase: Sulba_0243.
Step 3: New starting compound: GDP => dGDP. dGDP + Thioredoxin disulfide + H2O <=> GDP + Thioredoxin (R02019, EC 1.17.4.1). Catalysed by ribonucleoside-diphosphate reductase alpha chain: Sulba_0072; ribonucleoside-diphosphate reductase beta chain: Sulba_0067.
Step 4: dGDP <=> dGTP. ATP + dGDP <=> ADP + dGTP (R01857, EC 2.7.4.6). Catalysed by nucleoside-diphosphate kinase: Sulba_0243.
Step 5: New starting compound: CDP => dCDP. dCDP + Thioredoxin disulfide + H2O <=> Thioredoxin + CDP (R02024, EC 1.17.4.1). Catalysed by ribonucleoside-diphosphate reductase alpha chain: Sulba_0072; ribonucleoside-diphosphate reductase beta chain: Sulba_0067.
Step 6: dCDP => dCTP. ATP + dCDP <=> ADP + dCTP (R02326, EC 2.7.4.6). Catalysed by nucleoside-diphosphate kinase: Sulba_0243.
Step 7: New starting compound: UDP => dUDP. dUDP + Thioredoxin disulfide + H2O <=> Thioredoxin + UDP (R02018, EC 1.17.4.1). Catalysed by ribonucleoside-diphosphate reductase alpha chain: Sulba_0072; ribonucleoside-diphosphate reductase beta chain: Sulba_0067.
Step 8: dUDP => dUTP. ATP + dUDP <=> ADP + dUTP (R02331, EC 2.7.4.6). Catalysed by nucleoside-diphosphate kinase: Sulba_0243.

De novo purine biosynthesis, PRPP + glutamine => IMP (module M00048, partly present):
Step 1: 5-Phospho-alpha-D-ribose 1-diphosphate + L-Glutamine => 5-Phosphoribosylamine. 5-Phosphoribosylamine + Diphosphate + L-Glutamate <=> L-Glutamine + 5-Phospho-alpha-D-ribose 1-diphosphate + H2O (R01072, EC 2.4.2.14). Catalysed by amidophosphoribosyltransferase: Sulba_0192.
Step 2: 5-Phosphoribosylamine => 5'-Phosphoribosylglycinamide. ATP + 5-Phosphoribosylamine + Glycine <=> ADP + Orthophosphate + 5'-Phosphoribosylglycinamide (R04144, EC 6.3.4.13). Catalysed by phosphoribosylamine---glycine ligase: Sulba_0651.
Step 3: 5'-Phosphoribosylglycinamide => 5'-Phosphoribosyl-N-formylglycinamide. 10-Formyltetrahydrofolate + 5'-Phosphoribosylglycinamide <=> Tetrahydrofolate + 5'-Phosphoribosyl-N-formylglycinamide (R04325, EC 2.1.2.2). Catalysed by phosphoribosylglycinamide formyltransferase 1: Sulba_2316. Alternatively: Formate + ATP + 5'-Phosphoribosylglycinamide <=> ADP + Orthophosphate + 5'-Phosphoribosyl-N-formylglycinamide (R06974, EC 6.3.1.21). Catalysed by phosphoribosylglycinamide formyltransferase 2: Sulba_2020.
Step 4: 5'-Phosphoribosyl-N-formylglycinamide => 2-(Formamido)-N1-(5'-phosphoribosyl)acetamidine. ATP + 5'-Phosphoribosyl-N-formylglycinamide + L-Glutamine + H2O <=> ADP + Orthophosphate + 2-(Formamido)-N1-(5'-phosphoribosyl)acetamidine + L-Glutamate (R04463, EC 6.3.5.3). Catalysed by phosphoribosylformylglycinamidine synthase subunit PurS: Sulba_1465; phosphoribosylformylglycinamidine synthase subunit PurQ / glutaminase: Sulba_1466; phosphoribosylformylglycinamidine synthase subunit PurL: Sulba_1510.
Step 5: 2-(Formamido)-N1-(5'-phosphoribosyl)acetamidine => Aminoimidazole ribotide. ATP + 2-(Formamido)-N1-(5'-phosphoribosyl)acetamidine <=> ADP + Orthophosphate + Aminoimidazole ribotide (R04208, EC 6.3.3.1). Catalysed by phosphoribosylformylglycinamidine cyclo-ligase: Sulba_0088.
Step 6: Aminoimidazole ribotide => 5-Carboxyamino-1-(5-phospho-D-ribosyl)imidazole. Reaction R07404. No gene is listed for this step.
Step 7: 5-Carboxyamino-1-(5-phospho-D-ribosyl)imidazole <=> 1-(5-Phospho-D-ribosyl)-5-amino-4-imidazolecarboxylate (R07405, EC 5.4.99.18). Catalysed by 5-(carboxyamino)imidazole ribonucleotide mutase: Sulba_1724.
Step 8: 1-(5-Phospho-D-ribosyl)-5-amino-4-imidazolecarboxylate <=> 1-(5'-Phosphoribosyl)-5-amino-4-(N-succinocarboxamide)-imidazole. ATP + 1-(5-Phospho-D-ribosyl)-5-amino-4-imidazolecarboxylate + L-Aspartate <=> ADP + Orthophosphate + 1-(5'-Phosphoribosyl)-5-amino-4-(N-succinocarboxamide)-imidazole (R04591, EC 6.3.2.6). Catalysed by phosphoribosylaminoimidazole-succinocarboxamide synthase: Sulba_1464.
Step 9: 1-(5'-Phosphoribosyl)-5-amino-4-(N-succinocarboxamide)-imidazole <=> 1-(5'-Phosphoribosyl)-5-amino-4-imidazolecarboxamide. 1-(5'-Phosphoribosyl)-5-amino-4-(N-succinocarboxamide)-imidazole <=> Fumarate + 1-(5'-Phosphoribosyl)-5-amino-4-imidazolecarboxamide (R04559, EC 4.3.2.2). Catalysed by adenylosuccinate lyase: Sulba_0073.
Step 10: 1-(5'-Phosphoribosyl)-5-amino-4-imidazolecarboxamide => 1-(5'-Phosphoribosyl)-5-formamido-4-imidazolecarboxamide. 10-Formyltetrahydrofolate + 1-(5'-Phosphoribosyl)-5-amino-4-imidazolecarboxamide <=> Tetrahydrofolate + 1-(5'-Phosphoribosyl)-5-formamido-4-imidazolecarboxamide (R04560, EC 2.1.2.3). Catalysed by phosphoribosylaminoimidazolecarboxamide formyltransferase / IMP cyclohydrolase: Sulba_1503.
Step 11: 1-(5'-Phosphoribosyl)-5-formamido-4-imidazolecarboxamide <=> IMP. IMP + H2O <=> 1-(5'-Phosphoribosyl)-5-formamido-4-imidazolecarboxamide (R01127, EC 3.5.4.10). Catalysed by phosphoribosylaminoimidazolecarboxamide formyltransferase / IMP cyclohydrolase: Sulba_1503.

Adenine ribonucleotide degradation, AMP => Urate (module M00958, partly present):
Step 1: AMP => IMP. Reaction R00181. No gene is listed for this step.
Step 2: IMP => Inosine. IMP + H2O <=> Inosine + Orthophosphate (R01126, EC 3.1.3.5). Catalysed by 5'/3'-nucleotidase: Sulba_0217.
Step 3: From the substrate of step 1: AMP => Adenosine. AMP + H2O <=> Adenosine + Orthophosphate (R00183, EC 3.1.3.5). Catalysed by 5'/3'-nucleotidase: Sulba_0217.
Step 4: Adenosine => Inosine. Adenosine + H2O <=> Inosine + Ammonia (R01560, EC 3.5.4.4). Catalysed by purine-nucleoside/S-methyl-5'-thioadenosine phosphorylase / adenosine deaminase: Sulba_1918.
Step 5: Inosine <=> Hypoxanthine. Inosine + Orthophosphate <=> Hypoxanthine + alpha-D-Ribose 1-phosphate (R01863, EC 2.4.2.1). Catalysed by purine-nucleoside/S-methyl-5'-thioadenosine phosphorylase / adenosine deaminase: Sulba_1918; purine/pyrimidine-nucleoside phosphorylase: Sulba_1555.
Step 6: Hypoxanthine => Xanthine. Reaction R01768 or R01769. No gene is listed for this step.
Step 7: Xanthine => Urate. Reaction R02103 or R02107. No gene is listed for this step.

Guanine ribonucleotide degradation, GMP => Urate (module M00959, partly present):
Step 1: GMP => Guanosine. GMP + H2O <=> Guanosine + Orthophosphate (R01227, EC 3.1.3.5). Catalysed by 5'/3'-nucleotidase: Sulba_0217.
Step 2: Guanosine <=> Guanine. Guanosine + Orthophosphate <=> Guanine + alpha-D-Ribose 1-phosphate (R02147, EC 2.4.2.1). Catalysed by purine-nucleoside/S-methyl-5'-thioadenosine phosphorylase / adenosine deaminase: Sulba_1918; purine/pyrimidine-nucleoside phosphorylase: Sulba_1555.
Step 3: Guanine => Xanthine. Reaction R01676. No gene is listed for this step.
Step 4: Xanthine => Urate. Reaction R02103 or R02107. No gene is listed for this step.

Further reactions:
* D-Ribose 5-phosphate => 5-Phospho-alpha-D-ribose 1-diphosphate. ATP + D-Ribose 5-phosphate <=> AMP + 5-Phospho-alpha-D-ribose 1-diphosphate (R01049, EC 2.7.6.1). Catalysed by ribose-phosphate pyrophosphokinase: Sulba_0327.
* 1-(5'-Phosphoribosyl)-5-amino-4-imidazolecarboxamide <=> 5-Amino-4-imidazolecarboxyamide. 1-(5'-Phosphoribosyl)-5-amino-4-imidazolecarboxamide + Diphosphate <=> 5-Amino-4-imidazolecarboxyamide + 5-Phospho-alpha-D-ribose 1-diphosphate (R04378, EC 2.4.2.7). Catalysed by adenine phosphoribosyltransferase: Sulba_0891.
* Adenine => Hypoxanthine. Adenine + H2O <=> Hypoxanthine + Ammonia (R01244, EC 3.5.4.2). Catalysed by adenine deaminase: Sulba_0301.
* dAMP <=> dADP. ATP + dAMP <=> ADP + dADP (R01547, EC 2.7.4.3). Catalysed by adenylate kinase: Sulba_0707.
* dAMP <=> Deoxyadenosine. dAMP + H2O <=> Deoxyadenosine + Orthophosphate (R02088, EC 3.1.3.5). Catalysed by 5'/3'-nucleotidase: Sulba_0217.
* AMP <=> Adenine. AMP + Diphosphate <=> Adenine + 5-Phospho-alpha-D-ribose 1-diphosphate (R00190, EC 2.4.2.7). Catalysed by adenine phosphoribosyltransferase: Sulba_0891.
* Adenosine <=> Adenine. Adenosine + Orthophosphate <=> Adenine + alpha-D-Ribose 1-phosphate (R01561, EC 2.4.2.1). Catalysed by purine-nucleoside/S-methyl-5'-thioadenosine phosphorylase / adenosine deaminase: Sulba_1918; purine/pyrimidine-nucleoside phosphorylase: Sulba_1555.
* Xanthine => Xanthosine 5'-phosphate. Xanthosine 5'-phosphate + Diphosphate <=> Xanthine + 5-Phospho-alpha-D-ribose 1-diphosphate (R02142, EC 2.4.2.22). Catalysed by xanthine phosphoribosyltransferase: Sulba_1759.
* Xanthosine 5'-phosphate => Xanthosine. Xanthosine 5'-phosphate + H2O <=> Xanthosine + Orthophosphate (R02719, EC 3.1.3.5). Catalysed by 5'/3'-nucleotidase: Sulba_0217.
* Xanthosine <=> Xanthine. Xanthosine + Orthophosphate <=> Xanthine + alpha-D-Ribose 1-phosphate (R02297, EC 2.4.2.1). Catalysed by purine/pyrimidine-nucleoside phosphorylase: Sulba_1555.
* ADP => P1,P4-Bis(5'-adenosyl)tetraphosphate. ADP + ATP <=> Orthophosphate + P1,P4-Bis(5'-adenosyl)tetraphosphate (R00126, EC 2.7.7.53). Catalysed by ATP adenylyltransferase: Sulba_1295.
* ATP => 3',5'-Cyclic AMP. ATP <=> 3',5'-Cyclic AMP + Diphosphate (R00089, EC 4.6.1.1). Catalysed by adenylate cyclase: Sulba_2550.
* 3',5'-Cyclic AMP => AMP. 3',5'-Cyclic AMP + H2O <=> AMP (R00191, EC 3.1.4.17). Catalysed by 3',5'-cyclic-nucleotide phosphodiesterase: Sulba_1428.
* ATP => dATP. ATP + Formate <=> dATP + CO2 + H2O (R11634, EC 1.1.98.6). Catalysed by ribonucleoside-triphosphate reductase (formate): Sulba_0070.
* Guanine => GMP. GMP + Diphosphate <=> Guanine + 5-Phospho-alpha-D-ribose 1-diphosphate (R01229, EC 2.4.2.22). Catalysed by xanthine phosphoribosyltransferase: Sulba_1759.
* dGTP => dGMP. dGTP + H2O <=> dGMP + Diphosphate (R01855, EC 3.6.1.-). Catalysed by XTP/dITP diphosphohydrolase: Sulba_2287.
* dGMP <=> Deoxyguanosine. dGMP + H2O <=> Deoxyguanosine + Orthophosphate (R01968, EC 3.1.3.5). Catalysed by 5'/3'-nucleotidase: Sulba_0217.
* dGMP <=> dGDP. ATP + dGMP <=> ADP + dGDP (R02090, EC 2.7.4.8). Catalysed by guanylate kinase: Sulba_0456.
* N6-Succino-2-amino-2'-deoxyadenylate => dZMP. N6-Succino-2-amino-2'-deoxyadenylate <=> dZMP + Fumarate (R12851, EC 4.3.2.2). Catalysed by adenylosuccinate lyase: Sulba_0073.
* dZMP => dZDP. dZMP + ATP <=> dZDP + ADP (R12852, EC 2.7.4.8). Catalysed by guanylate kinase: Sulba_0456.
* dZDP => dZTP. dZDP + ATP <=> dZTP + ADP (R12853, EC 2.7.4.6). Catalysed by nucleoside-diphosphate kinase: Sulba_0243.
* GTP => Guanosine 3'-diphosphate 5'-triphosphate. ATP + GTP <=> AMP + Guanosine 3'-diphosphate 5'-triphosphate (R00429, EC 2.7.6.5). Catalysed by GTP diphosphokinase / guanosine-3',5'-bis(diphosphate) 3'-diphosphatase: Sulba_0702.
* Guanosine 3'-diphosphate 5'-triphosphate <=> Guanosine 3',5'-bis(diphosphate). Guanosine 3'-diphosphate 5'-triphosphate + H2O <=> Guanosine 3',5'-bis(diphosphate) + Orthophosphate (R03409, EC 3.6.1.11, 3.6.1.40). Catalysed by exopolyphosphatase / guanosine-5'-triphosphate,3'-diphosphate pyrophosphatase: Sulba_0250, Sulba_1307.
* Guanosine 3',5'-bis(diphosphate) <=> GDP. Guanosine 3',5'-bis(diphosphate) + H2O <=> GDP + Diphosphate (R00336, EC 3.1.7.2). Catalysed by GTP diphosphokinase / guanosine-3',5'-bis(diphosphate) 3'-diphosphatase: Sulba_0702.
* GTP => 3',5'-Cyclic GMP. GTP <=> 3',5'-Cyclic GMP + Diphosphate (R00434, EC 4.6.1.1). Catalysed by adenylate cyclase: Sulba_2550.
* 3',5'-Cyclic GMP => GMP. 3',5'-Cyclic GMP + H2O <=> GMP (R01234, EC 3.1.4.17). Catalysed by 3',5'-cyclic-nucleotide phosphodiesterase: Sulba_1428.
* GTP => dGTP. GTP + Formate <=> dGTP + CO2 + H2O (R11633, EC 1.1.98.6). Catalysed by ribonucleoside-triphosphate reductase (formate): Sulba_0070.
* IDP <=> ITP. ATP + IDP <=> ADP + ITP (R00722, EC 2.7.4.6). Catalysed by nucleoside-diphosphate kinase: Sulba_0243.
* ITP => IMP. ITP + H2O <=> IMP + Diphosphate (R00720, EC 3.6.1.66). Catalysed by XTP/dITP diphosphohydrolase: Sulba_2287.
* alpha-D-Ribose 1-phosphate <=> D-Ribose 5-phosphate (R01057, EC 5.4.2.2). Catalysed by phosphomannomutase / phosphoglucomutase: Sulba_1885.
* XTP => Xanthosine 5'-phosphate. XTP + H2O <=> Xanthosine 5'-phosphate + Diphosphate (R02720, EC 3.6.1.66). Catalysed by XTP/dITP diphosphohydrolase: Sulba_2287.
* dIDP <=> dITP. ATP + dIDP <=> ADP + dITP (R03530, EC 2.7.4.6). Catalysed by nucleoside-diphosphate kinase: Sulba_0243.
* dITP => 2'-Deoxyinosine 5'-phosphate. dITP + H2O <=> 2'-Deoxyinosine 5'-phosphate + Diphosphate (R03531, EC 3.6.1.66). Catalysed by XTP/dITP diphosphohydrolase: Sulba_2287.
* 2',3'-Cyclic AMP => 3'-AMP. 2',3'-Cyclic AMP + H2O <=> 3'-AMP (R03537, EC 3.1.4.16). Catalysed by 2',3'-cyclic-nucleotide 2'-phosphodiesterase: Sulba_1679.
* 3'-AMP => Adenosine. 3'-AMP + H2O <=> Adenosine + Orthophosphate (R01562, EC 3.1.3.6). Catalysed by 5'/3'-nucleotidase: Sulba_0217.
* 2',3'-Cyclic GMP => Guanosine 3'-phosphate. 2',3'-Cyclic GMP + H2O <=> Guanosine 3'-phosphate (R05135, EC 3.1.4.16). Catalysed by 2',3'-cyclic-nucleotide 2'-phosphodiesterase: Sulba_1679.
* Guanosine 3'-phosphate => Guanosine. Guanosine 3'-phosphate + H2O <=> Guanosine + Orthophosphate (R02148, EC 3.1.3.6). Catalysed by 5'/3'-nucleotidase: Sulba_0217.
* Sulfate => Adenylyl sulfate. ATP + Sulfate <=> Diphosphate + Adenylyl sulfate (R00529, EC 2.7.7.4). Catalysed by sulfate adenylyltransferase subunit 1: Sulba_2390; sulfate adenylyltransferase subunit 2: Sulba_2389; sulfate adenylyltransferase: Sulba_1787.
* Adenylyl sulfate => P1,P4-Bis(5'-adenosyl)tetraphosphate. Adenylyl sulfate + ATP <=> Sulfate + P1,P4-Bis(5'-adenosyl)tetraphosphate (R01618, EC 2.7.7.53). Catalysed by ATP adenylyltransferase: Sulba_1295.

Modules complete in this genome:
* Adenine ribonucleotide biosynthesis, IMP => ADP,ATP (M00049)
* Guanine ribonucleotide biosynthesis, IMP => GDP,GTP (M00050)
* Deoxyribonucleotide biosynthesis, ADP/GDP/CDP/UDP => dATP/dGTP/dCTP/dUTP (M00053)
* PRPP biosynthesis, ribose-5P => PRPP (M00005)
